Protein biosynthesis > ribosome biogenesis > small ribosomal subunit (SSU) > SSU processome > pre-40S ribosomal subunit nuclear assembly > UtpA module > assembly factor (UTP10)
Tripterygium wilfordii, MapMan bin assignment (PLAZA 5.0)

Identifier: 17.1.3.2.1.2.2
Parent bin: Protein biosynthesis > ribosome biogenesis > small ribosomal subunit (SSU) > SSU processome > pre-40S ribosomal subunit nuclear assembly > UtpA module

Genes assigned to this bin (1):
- TWI23G0434
